A KEGG organism pathway
Organism: Halomonas litopenaei (Prokaryotes > Bacteria > other Gammaproteobacteria > Halomonas)
The steps and any description are KEGG's general ones. This genome's genes are matched to them by orthology.
Only part of this genome's gene assignments is listed here.

[Reactions]
  Acetyl-CoA => Malonyl-CoA. ATP + Acetyl-CoA + HCO3- <=> ADP + Orthophosphate + Malonyl-CoA (R00742, EC 6.4.1.2). Catalysed by acetyl-CoA carboxylase, biotin carboxylase subunit: accC (ACS8MR_12760); acetyl-CoA carboxylase carboxyl transferase subunit beta: accD (ACS8MR_12315).
  Pyruvate => Phosphoenolpyruvate. ATP + Pyruvate + H2O <=> AMP + Phosphoenolpyruvate + Orthophosphate (R00199, EC 2.7.9.2). Catalysed by pyruvate, water dikinase: ppsA (ACS8MR_09155).
  Phosphoenolpyruvate => Oxaloacetate. Orthophosphate + Oxaloacetate <=> H2O + Phosphoenolpyruvate + CO2 (R00345, EC 4.1.1.31). Catalysed by phosphoenolpyruvate carboxylase: ppc (ACS8MR_08260).
  Succinate => Succinyl-CoA. ATP + Succinate + CoA <=> ADP + Orthophosphate + Succinyl-CoA (R00405, EC 6.2.1.5). Catalysed by succinyl-CoA synthetase alpha subunit: sucD (ACS8MR_14455); succinyl-CoA synthetase beta subunit: sucC (ACS8MR_14460).
  2-Oxoglutarate => Isocitrate. Isocitrate + NADP+ <=> 2-Oxoglutarate + CO2 + NADPH + H+ (R00267, EC 1.1.1.42). Catalysed by isocitrate dehydrogenase: icd (ACS8MR_14235).
  Isocitrate => cis-Aconitate. Isocitrate <=> cis-Aconitate + H2O (R01900, EC 4.2.1.3). Catalysed by aconitate hydratase 2 / 2-methylisocitrate dehydratase: acnB (ACS8MR_09185).
  cis-Aconitate => Citrate. Citrate <=> cis-Aconitate + H2O (R01325, EC 4.2.1.3). Catalysed by aconitate hydratase 2 / 2-methylisocitrate dehydratase: acnB.
  10-Formyltetrahydrofolate => 5,10-Methenyltetrahydrofolate. 5,10-Methenyltetrahydrofolate + H2O <=> 10-Formyltetrahydrofolate + H+ (R01655, EC 3.5.4.9). Catalysed by methylenetetrahydrofolate dehydrogenase (NADP+) / methenyltetrahydrofolate cyclohydrolase: folD (ACS8MR_10770).
  5,10-Methenyltetrahydrofolate => 5,10-Methylenetetrahydrofolate. 5,10-Methylenetetrahydrofolate + NADP+ <=> 5,10-Methenyltetrahydrofolate + NADPH (R01220, EC 1.5.1.5). Catalysed by methylenetetrahydrofolate dehydrogenase (NADP+) / methenyltetrahydrofolate cyclohydrolase: folD.

The pathway described above: Carbon fixation pathways in prokaryotes - Halomonas litopenaei
KEGG pathway hlb00720
Class: Metabolism > Energy metabolism
